A KEGG organism pathway
Organism: Styela clava (leathery sea squirt) (Eukaryotes > Animals > other Chordates > Tunicates)
Derived from the reference map by orthology, which does not show that the pathway is active here.

Interactions and regulation (reference wiring, genes placed by orthology)
- Key: -> activation, -| inhibition, => induced expression, =| repressed expression, --- binding, -+- dissociation, ..> indirect effect, -/- lost interaction, ... state change.
- 120345509 [HGS] --- 120329011 [TSG101]
- 120330784 [TRPO3] --- 120329416 [CPSF6_7]
- 120329416 [CPSF6_7] --- 120330784 [TRPO3]
- 120330931 [RAN]/120341983 [RAN] --- 120330959 [XPO1]
- 120341549 [AFF4] --- 120346113 [CDK9]; 120327022 [CCNT]; 120330157 [ELL]; 120341917 [MLLT1_3]
- 120346113 [CDK9] phosphorylates 120341399 [WHSC2] group (120341399 [WHSC2], 120325996 [COBRA1], 120341124 [TH1L], 120346478 [RDBP]) and 120328368 [SUPT4H1]/120326132 [SUPT5H]

Genes
- 120346661: microtubule-associated protein 1S-like isoform X1 [K10429]
- 120327683: protein bicaudal D homolog 1-like [K18739]
- 120334199: deoxynucleoside triphosphate triphosphohydrolase SAMHD1-like [K22544; EC 3.1.5.-]
- 120334334: deoxynucleoside triphosphate triphosphohydrolase SAMHD1-like [K22544; EC 3.1.5.-]
- 120334369: deoxynucleoside triphosphate triphosphohydrolase SAMHD1-like [K22544; EC 3.1.5.-]
- 120334558: deoxynucleoside triphosphate triphosphohydrolase SAMHD1-like [K22544; EC 3.1.5.-]
- 120334559: deoxynucleoside triphosphate triphosphohydrolase SAMHD1-like [K22544; EC 3.1.5.-]
- 120334561: deoxynucleoside triphosphate triphosphohydrolase SAMHD1-like [K22544; EC 3.1.5.-]
- 120334562: deoxynucleoside triphosphate triphosphohydrolase SAMHD1-like [K22544; EC 3.1.5.-]
- 120338820: deoxynucleoside triphosphate triphosphohydrolase SAMHD1-like [K22544; EC 3.1.5.-]
- 120338821: deoxynucleoside triphosphate triphosphohydrolase SAMHD1-like [K22544; EC 3.1.5.-]
- 120339982: deoxynucleoside triphosphate triphosphohydrolase SAMHD1-like [K22544; EC 3.1.5.-]
- 120344491: deoxynucleoside triphosphate triphosphohydrolase SAMHD1-like [K22544; EC 3.1.5.-]
- 120344662: peptidyl-prolyl cis-trans isomerase NIMA-interacting 1-like [K09578; EC 5.2.1.8]
- 120346447: SWI/SNF-related matrix-associated actin-dependent regulator of chromatin subfamily B member 1-like isoform X1 [K11648]
- 120329416: cleavage and polyadenylation specificity factor subunit 6-like [K14398]
- 120330784: transportin-3-like [K15436]
- 120339070: E3 SUMO-protein ligase RanBP2-like isoform X1 [K12172; EC 2.3.2.-]
- 120339072: E3 SUMO-protein ligase RanBP2-like [K12172; EC 2.3.2.-]
- 120339075: E3 SUMO-protein ligase RanBP2-like [K12172; EC 2.3.2.-]
- 120333756: nuclear pore complex protein Nup153-like isoform X1 [K14296]
- 120332138: CREB-binding protein-like isoform X1 [K04498; EC 2.3.1.48]
- 120328601: LOW QUALITY PROTEIN: histone acetyltransferase KAT2A-like [K06062; EC 2.3.1.48]
- 120346113: LOW QUALITY PROTEIN: cyclin-dependent kinase 9-like [K02211; EC 2.7.11.22, 2.7.11.23]
- 120327022: cyclin-T1-like [K15188]
- 120341549: AF4/FMR2 family member 4-like isoform X1 [K15185]
- 120330157: RNA polymerase II elongation factor ELL-like [K15183]
- 120341917: protein AF-9-like [K15187]
- 120341399: negative elongation factor A-like [K15179]
- 120325996: negative elongation factor B-like isoform X1 [K15180]
- 120341124: negative elongation factor D-like [K15181]
- 120346478: negative elongation factor E-like [K15182]
- 120328368: transcription elongation factor SPT4-A-like [K15171]
- 120326132: transcription elongation factor SPT5-like isoform X1 [K15172]
- 120330959: exportin-1-like [K14290]
- 120330931: GTP-binding nuclear protein Ran-like [K07936]
- 120341983: GTP-binding nuclear protein Ran-like [K07936]
- 120330211: furin-like protease 2 [K01349; EC 3.4.21.75]
- 120330340: furin-1-like [K01349; EC 3.4.21.75]
- 120343553: furin-1-like isoform X1 [K01349; EC 3.4.21.75]
- 120345509: hepatocyte growth factor-regulated tyrosine kinase substrate-like isoform X1 [K12182]
- 120329011: tumor susceptibility gene 101 protein-like [K12183]
- 120337628: charged multivesicular body protein 6-like [K12195]
- 120325712: charged multivesicular body protein 4b-like [K12194]
- 120345444: charged multivesicular body protein 4b-like [K12194]
- 120342159: programmed cell death 6-interacting protein-like isoform X1 [K12200]
- 120339099: vacuolar protein sorting-associated protein 4B-like [K12196]
- 120347186: vacuolar protein sorting-associated protein 4-like isoform X1 [K12196]

Name of this pathway: Viral life cycle - HIV-1 - Styela clava (leathery sea squirt)
KEGG pathway sclv03250
Class: Genetic Information Processing > Information processing in viruses
